MapMan bin: Cellular respiration > oxidative phosphorylation > cytochrome c oxidase complex > accessory assembly components > component COX11
Species: Arabidopsis thaliana
Database: MapMan bin assignment (MapMan store resource 532)
Identifier: 2.4.5.3.1
Parent bin: Cellular respiration > oxidative phosphorylation > cytochrome c oxidase complex > accessory assembly components

Genes assigned to this bin (1):
- AT1G02410 (cytochrome c oxidase assembly protein CtaG / Cox11 family)
